# Autophagy - animal - Mya arenaria (softshell)
KEGG pathway maea04140
Organism: Mya arenaria (softshell) (Eukaryotes > Animals > other Protostomes > Mollusks)
Genes are placed on KEGG's reference pathway by orthology. The organism may not use every step.
Only part of this genome's gene assignments is listed here.
Class: Cellular Processes > Transport and catabolism

Interactions and regulation (reference wiring, genes placed by orthology)
* 128226016 [INS] indirectly activates 128231687 [KRAS]/128230535 [MRAS]/128237500 [RRAS2].
* 128231687 [KRAS]/128230535 [MRAS]/128237500 [RRAS2] indirectly activates 128211568 [PDPK1].
* 128211568 [PDPK1] activates 128207704 [AKT] by phosphorylation.
* 128207704 [AKT] inhibits 128222939 [TSC2] by phosphorylation.
* 128222939 [TSC2] inhibits 128224694 [RHEB]/128235283 [RHEB]/128244936 [RHEB].
* 128224694 [RHEB]/128235283 [RHEB]/128244936 [RHEB] activates the complex of 128217208 [RAPTOR] + 128215013 [DEPTOR] + 128217616 [MTOR] + 128230214 [AKT1S1] + 128225208 [MLST8].
* The complex of 128217208 [RAPTOR] + 128215013 [DEPTOR] + 128217616 [MTOR] + 128230214 [AKT1S1] + 128225208 [MLST8] activates 128234015 [IGBP1] and 128230521 [RPS6KB].
* The complex of 128217208 [RAPTOR] + 128215013 [DEPTOR] + 128217616 [MTOR] + 128230214 [AKT1S1] + 128225208 [MLST8] inhibits 128231433 [ULK1] and 128228058 [ATG13] by phosphorylation.
* 128234015 [IGBP1] activates 128213226 [PPP2C].
* 128213226 [PPP2C] inhibits 128231433 [ULK1] by dephosphorylation.
* 128231433 [ULK1] activates 128214082 [RB1CC1], 128228058 [ATG13], 128241901 [BECN] and 128239173 [SMCR8] by phosphorylation.
* 128231433 [ULK1] activates 128207839 [ATG14L]/128213909 [ATG14L].
* 128231433 [ULK1] binds 128228570 [ATG101].
* 128228058 [ATG13] activates 128232627 [ATG9], 128207839 [ATG14L]/128213909 [ATG14L] and 128231989 [VMP1].
* 128228058 [ATG13] binds 128214082 [RB1CC1] and 128228570 [ATG101].
* 128231989 [VMP1] activates 128241901 [BECN].
* 128241901 [BECN] activates 128211773 [NRBF2] and 128227630 [PIK3C3].
* 128211773 [NRBF2] activates 128227630 [PIK3C3].
* 128227630 [PIK3C3] activates 1-Phosphatidyl-D-myo-inositol by phosphorylation.
* 128207839 [ATG14L]/128213909 [ATG14L] activates 128211773 [NRBF2].
* 128207839 [ATG14L]/128213909 [ATG14L] binds 128241901 [BECN].
* 128222877 [PIK3R1_2_3] activates Phosphatidylinositol-3,4,5-trisphosphate by phosphorylation.
* Phosphatidylinositol-3,4,5-trisphosphate activates 128211568 [PDPK1].
* 128204273 [PTEN] inhibits Phosphatidylinositol-3,4,5-trisphosphate by dephosphorylation.
* 128215013 [DEPTOR] inhibits 128217616 [MTOR].
* 128218097 [TBK1] activates 128239173 [SMCR8] by phosphorylation.
* The complex of 128213607 [C9ORF72] + 128228461 [WDR41] + 128239173 [SMCR8] activates 128221369 [RAB8A]/128221849 [RAB8A]/128238252 [RAB39B].
* 128221369 [RAB8A]/128221849 [RAB8A]/128238252 [RAB39B] binds GDP.
* 128221369 [RAB8A]/128221849 [RAB8A]/128238252 [RAB39B] binds GTP.
* 128221369 [RAB8A]/128221849 [RAB8A]/128238252 [RAB39B] activates 128228938 [SQSTM1].
* 128207630 [RAB1A] activates 128213607 [C9ORF72].
* 128213607 [C9ORF72] binds 128231433 [ULK1], 128228058 [ATG13] and 128214082 [RB1CC1].
* 128207715 [HIF1A] indirectly activates 128211205 [BNIP3].
* 128211205 [BNIP3] inhibits 128224694 [RHEB]/128235283 [RHEB]/128244936 [RHEB] and 128233727 [BCL2L1].
* 128233727 [BCL2L1] inhibits 128241901 [BECN].
* The complex of 128232554 [RRAGA_B] + 128205506 [RRAGC_D] activates the complex of 128217208 [RAPTOR] + 128215013 [DEPTOR] + 128217616 [MTOR] + 128230214 [AKT1S1] + 128225208 [MLST8].
* 128225208 [MLST8] binds 128217616 [MTOR].
* 128213837 [STK11] activates 128213881 [PRKAA] by phosphorylation.
* 128213881 [PRKAA] activates 128222939 [TSC2] by phosphorylation.
* 128213881 [PRKAA] inhibits 128217208 [RAPTOR] by phosphorylation.
* 128217208 [RAPTOR] binds 128217616 [MTOR].
* 128237193 [MAP3K7] activates 128213881 [PRKAA] by phosphorylation.
* 128214284 [PKA] inhibits 128213881 [PRKAA], 128231433 [ULK1], 128228058 [ATG13] and 128209201 [MAP1LC] by phosphorylation.
* 128214284 [PKA] activates 128230214 [AKT1S1] by phosphorylation.
* 128230214 [AKT1S1] inhibits 128217616 [MTOR] and 128217208 [RAPTOR].
* 128218289 [ITPR1] inhibits 128241901 [BECN].
* 128213804 [TRAF6]/128213900 [TRAF6] activates 128231433 [ULK1] by ubiquitination.
* 128243384 [TP53INP2] activates 128231989 [VMP1] and 128209201 [MAP1LC].
* 128227732 [SUPT20H] activates 128232627 [ATG9].
* 128223645 [SH3GLB1] activates 128220769 [UVRAG] and 128232627 [ATG9].
* 128220769 [UVRAG] indirectly inhibits 128207839 [ATG14L]/128213909 [ATG14L].
* 128220769 [UVRAG] activates 128228611 [RUBCN] and 128241901 [BECN].
* 128228611 [RUBCN] indirectly inhibits 128227630 [PIK3C3].
* 128211891 [EIF2AK3] activates 128215532 [EIF2S1] by phosphorylation.
* 128208275 [EIF2AK4] activates 128215532 [EIF2S1] by phosphorylation.
* 128226866 [DAPK] activates 128241901 [BECN] by phosphorylation.
* 128229066 [HMGB1] activates 128241901 [BECN].
* 128203388 [PIK3R4] activates 128227630 [PIK3C3].
* 128230566 [MTMR3_4] inhibits 1-Phosphatidyl-1D-myo-inositol 3-phosphate by dephosphorylation.
* 1-Phosphatidyl-1D-myo-inositol 3-phosphate activates 128211416 [WDR45] and 128207959 [ZFYVE1].
* 128217299 [MTMR14] inhibits 1-Phosphatidyl-1D-myo-inositol 3-phosphate by dephosphorylation.
* 128217416 [ATG7] activates 128242775 [ATG12] and 128209201 [MAP1LC].
* 128242775 [ATG12] binds 128236438 [ATG5].
* The complex of 128242775 [ATG12] + 128236438 [ATG5] activates 128220710 [ATG3].
* The complex of 128242775 [ATG12] + 128236438 [ATG5] indirectly activates 128209201 [MAP1LC].
* 128220710 [ATG3] activates 128209201 [MAP1LC].
* Phosphatidylethanolamine binds 128209201 [MAP1LC].
* 128209201 [MAP1LC] binds 128228938 [SQSTM1]/128242817 [WDFY3].
* 128228938 [SQSTM1]/128242817 [WDFY3] binds 128235276 [RP-L40e] group (128235276 [RP-L40e], 128209934 [RP-S27Ae], 128216694 [UBB_C], 128227984 [UBB_C]).
* 128211709 [YKT6] binds 128232537 [SNAP29].
* 128209201 [MAP1LC] binds 128217237 [EPG5], 128228678 [VPS11] group (128228678 [VPS11], 128234870 [VPS16], 128232825 [VPS18], 128231578 [VPS33A], 128207398 [VPS39], 128232448 [VPS41]), 128207531 [BIRC6] and 128240626 [GORASP].
* 128240626 [GORASP] binds 128219098 [LAMP1_2].

Genes
* 128227630: phosphatidylinositol 3-kinase [K00914; EC 2.7.1.137]
* 128204273: phosphatidylinositol-3,4,5-trisphosphate 3-phosphatase and dual-specificity protein phosphatase PTEN [K01110; EC 3.1.3.16, 3.1.3.48, 3.1.3.67]
* 128234177: procathepsin L-like [K01365; EC 3.4.22.15]
* 128237461: procathepsin L-like [K01365; EC 3.4.22.15]
* 128232590: cathepsin D [K01379; EC 3.4.23.5]
* 128222877: phosphatidylinositol 3-kinase regulatory subunit gamma-like [K02649]
* 128235276: ubiquitin-large subunit ribosomal protein L40e [K02927]
* 128209934: ubiquitin-small subunit ribosomal protein S27Ae [K02977]
* 128213804: TNF receptor-associated factor 6-like [K03175; EC 2.3.2.27]
* 128213900: TNF receptor-associated factor 6-A-like [K03175; EC 2.3.2.27]
* 128215532: translation initiation factor 2 subunit 1 [K03237]
* 128214284: protein kinase A [K04345; EC 2.7.11.11]
* 128226805: mitogen-activated protein kinase kinase 1 [K04368; EC 2.7.12.2]
* 128213226: serine/threonine-protein phosphatase 2A catalytic subunit [K04382; EC 3.1.3.16]
* 128237193: mitogen-activated protein kinase kinase kinase 7 [K04427; EC 2.7.11.25]
* 128207704: RAC serine/threonine-protein kinase [K04456; EC 2.7.11.1]
* 128226016: insulin [K04526]
* 128233727: Bcl-2-like 1 (apoptosis regulator Bcl-X) [K04570]
* 128230521: ribosomal protein S6 kinase beta [K04688; EC 2.7.11.1]
* 128218289: inositol 1,4,5-triphosphate receptor type 1 [K04958]
* 128218097: serine/threonine-protein kinase TBK1-like [K05410; EC 2.7.11.10]
* 128216734: novel protein kinase C delta type [K06068; EC 2.7.11.13]
* 128211568: 3-phosphoinositide dependent protein kinase-1 [K06276; EC 2.7.11.1]
* 128219098: lysosome-associated membrane glycoprotein 2-like [K06528]
* 128213881: 5'-AMP-activated protein kinase, catalytic alpha subunit [K07198; EC 2.7.11.31]
* 128217616: serine/threonine-protein kinase mTOR [K07203; EC 2.7.11.1]
* 128217208: regulatory associated protein of mTOR [K07204]
* 128222939: tuberous sclerosis 2 [K07207]
* 128224694: GTP-binding protein Rheb-like isoform X1 [K07208]
* 128235283: GTP-binding protein Rheb homolog [K07208]
* 128244936: GTP-binding protein Rheb-like [K07208]
* 128213837: serine/threonine-protein kinase 11 [K07298; EC 2.7.11.1]
* 128231687: GTPase HRas isoform X1 [K07827]
* 128237500: Ras-related protein R-Ras2 [K07830]
* 128230535: Ras-related protein M-Ras [K07831]
* 128207630: Ras-related protein Rab-1A [K07874]
* 128221369: ras-related protein Rab-8A isoform X1 [K07901]
* 128221849: ras-related protein Rab-8A isoform X1 [K07901]
* 128227592: Ras-related protein Rab-33B [K07920]
* 128238252: Ras-related protein Rab-39B [K07925]
* 128225208: target of rapamycin complex subunit LST8 [K08266]
* 128207715: hypoxia-inducible factor 1 alpha [K08268]
* 128228058: autophagy-related protein 13 [K08331]
* 128203388: phosphoinositide-3-kinase, regulatory subunit 4 [K08333; EC 2.7.11.1]
* 128241901: beclin [K08334]
* 128242775: ubiquitin-like protein ATG12 [K08336]
* 128217416: ubiquitin-like modifier-activating enzyme ATG7 [K08337]
* 128236438: autophagy-related protein 5 [K08339]
* 128220710: ubiquitin-like-conjugating enzyme ATG3 [K08343]
* 128232537: synaptosomal-associated protein 29 [K08509]
* 128211709: synaptobrevin homolog YKT6 [K08516]
* 128216694: polyubiquitin-C [K08770]
* 128227984: polyubiquitin-H [K08770]
* 128226866: death-associated protein kinase [K08803; EC 2.7.11.1]
* 128205907: serine/threonine-protein kinase/endoribonuclease IRE1 [K08852; EC 2.7.11.1, 3.1.26.-]
* 128211891: eukaryotic translation initiation factor 2-alpha kinase 3 [K08860; EC 2.7.11.1]
* 128209201: microtubule-associated protein 1 light chain [K10435]
* 128207531: baculoviral IAP repeat-containing protein 6 (apollon) [K10586; EC 2.3.2.23]
* 128229066: high mobility group protein B1 [K10802]
* 128223645: endophilin-B1 [K11248]
* 128228938: sequestosome-1-like [K14381]
* 128211205: BCL2/adenovirus E1B 19 kDa protein-interacting protein 3 [K15464]
* 128230214: uncharacterized protein LOC128230214 isoform X1 [K16184]
* 128232554: Ras-related GTP-binding protein A/B [K16185]
* 128205506: Ras-related GTP-binding protein C/D [K16186]
* 128208275: eIF-2-alpha kinase GCN2-like isoform X1 [K16196; EC 2.7.11.1]
* 128214082: RB1-inducible coiled-coil protein 1 [K17589]
* 128207959: zinc finger FYVE domain-containing protein 1 [K17603]
* 128234015: immunoglobulin-binding protein 1 [K17606]
* 128207839: beclin 1-associated autophagy-related key regulator-like [K17889]
* 128213909: beclin 1-associated autophagy-related key regulator-like isoform X1 [K17889]
* 128232627: autophagy-related protein 9 [K17907]
* 128230566: myotubularin-related protein 3/4 [K18082; EC 3.1.3.48, 3.1.3.64, 3.1.3.95]
* 128217299: myotubularin-related protein 14 [K18086; EC 3.1.3.64, 3.1.3.95]
* 128228611: run domain Beclin-1 interacting and cysteine-rich containing protein [K19330]
* 128228570: autophagy-related protein 101 [K19730]
* 128228678: vacuolar protein sorting-associated protein 11 [K20179]
* 128234870: vacuolar protein sorting-associated protein 16 [K20180]
* 128232825: vacuolar protein sorting-associated protein 18 [K20181]
* 128231578: vacuolar protein sorting-associated protein 33A [K20182]
* 128207398: vam6/Vps39-like protein [K20183]
* 128232448: vacuolar protein sorting-associated protein 41 [K20184]
* 128215013: DEP domain-containing mTOR-interacting protein [K20402]
* 128227732: transcription factor SPT20 homolog [K21245]
* 128211773: nuclear receptor-binding factor 2 [K21246]
* 128243384: tumor protein p53-inducible nuclear protein 2 [K21247]
* 128231989: vacuole membrane protein 1-like isoform X1 [K21248]
* 128220769: UV radiation resistance-associated gene protein [K21249]
* 128231433: serine/threonine-protein kinase ULK1 [K21357; EC 2.7.11.1]
* 128242817: WD repeat and FYVE domain-containing protein 3 [K22262]
* 128211416: WD repeat domain phosphoinositide-interacting protein 3-like [K22991]
* 128213607: guanine nucleotide exchange protein C9orf72 [K23609]
* 128228461: WD repeat-containing protein 41 [K23610]
* 128239173: guanine nucleotide exchange protein SMCR8 [K23611]
* 128217237: ectopic P granules protein 5 [K23883]
* 128240626: Golgi reassembly-stacking protein [K26797]
